FAD biosynthesis in Paraburkholderia monticola

Class: Cofactor biosynthesis. Proteins placed by automatic annotation (unreviewed entries).

Sub-pathway: FAD from FMN
Step 1 of 1: FAD synthase (EC 2.7.7.2); riboflavin kinase (EC 2.7.1.26). Genes: CI15_13760 (A0A149PS99)
  FMN + ATP + H(+) = FAD + diphosphate [RHEA:17237]
  riboflavin + ATP = FMN + ADP + H(+) [RHEA:14357]
